Organism: Allosaccharopolyspora coralli. Proteins placed by automatic annotation (unreviewed entries).

Sub-pathway: CDP-diacylglycerol from sn-glycerol 3-phosphate
Step 3 of 3: phosphatidate cytidylyltransferase (EC 2.7.7.41). Genes: GIY23_17185 (A0A5Q3Q9H5)
  a 1,2-diacyl-sn-glycero-3-phosphate + CTP + H(+) = a CDP-1,2-diacyl-sn-glycerol + diphosphate [RHEA:16229]

Pathway: CDP-diacylglycerol biosynthesis (phospholipid metabolism) in Allosaccharopolyspora coralli.
